D-glucarate degradation in Paralcaligenes ureilyticus

Class: Carbohydrate acid metabolism. Proteins placed by automatic annotation (unreviewed entries).

Sub-pathway: 2,5-dioxopentanoate from D-glucarate
Step 2 of 2: 5-dehydro-4-deoxyglucarate dehydratase (EC 4.2.1.41). Genes: EDC26_11161 (A0A4R3M165)
  5-dehydro-4-deoxy-D-glucarate + H(+) = 2,5-dioxopentanoate + CO2 + H2O [RHEA:24608]
